A KEGG organism pathway
Organism: Athalassotoga saccharophila (Prokaryotes > Bacteria > Thermotogota > Athalassotoga)
Genes are placed on KEGG's reference pathway by orthology. The organism may not use every step.

[Reactions]
- Carbamoyl phosphate => Carbamate. ATP + Carbamate <=> ADP + Carbamoyl phosphate (R01395, EC 2.7.2.2). Catalysed by carbamate kinase: ATHSA_1837.
- Ammonia => L-Glutamine. ATP + L-Glutamate + Ammonia <=> ADP + Orthophosphate + L-Glutamine (R00253, EC 6.3.1.2). Catalysed by glutamine synthetase: ATHSA_1513, ATHSA_1964.
- L-Glutamate <=> Ammonia. L-Glutamate + NADP+ + H2O <=> 2-Oxoglutarate + Ammonia + NADPH + H+ (R00248, EC 1.4.1.13). Catalysed by glutamate synthase (NADPH) small chain: ATHSA_1627.
- L-Glutamine => L-Glutamate. 2 L-Glutamate + NADP+ <=> L-Glutamine + 2-Oxoglutarate + NADPH + H+ (R00114, EC 1.4.1.13). Catalysed by glutamate synthase (NADPH) small chain: ATHSA_1627.
- Hydroxylamine => Ammonia. Ammonia + NAD+ + H2O <=> Hydroxylamine + NADH + H+ (R00143, EC 1.7.99.1). Catalysed by hydroxylamine reductase: ATHSA_1026.

[Other genes on the map]
- ATHSA_1629: NADH-dependent reduced ferredoxin:NADP+ oxidoreductase subunit

Name of this pathway: Nitrogen metabolism - Athalassotoga saccharophila
KEGG pathway asac00910
Class: Metabolism > Energy metabolism
